Isopentenyl diphosphate biosynthesis via mevalonate pathway in Leuconostoc citreum KM20

Class: Isoprenoid biosynthesis. Proteins placed by automatic annotation (unreviewed entries).

Other members. Genes: yebA (LCK_00621, B1MY51), mvk (LCK_00646, B1MY76)
